Pathway: Peptidoglycan biosynthesis - Cutibacterium acnes TypeIA2 P.acn31
KEGG pathway pax00550
Organism: Cutibacterium acnes TypeIA2 P.acn31 (Prokaryotes > Bacteria > Actinomycetota > Cutibacterium)
Genes are placed on KEGG's reference pathway by orthology. The organism may not use every step.
Class: Metabolism > Glycan biosynthesis and metabolism

Reactions
- UDP-N-acetyl-alpha-D-glucosamine => UDP-N-acetyl-3-(1-carboxyvinyl)-D-glucosamine. Phosphoenolpyruvate + UDP-N-acetyl-alpha-D-glucosamine <=> UDP-N-acetyl-3-(1-carboxyvinyl)-D-glucosamine + Orthophosphate (R00660, EC 2.5.1.7). Catalysed by UDP-N-acetylglucosamine 1-carboxyvinyltransferase: TIA2EST36_06075.
- UDP-N-acetyl-3-(1-carboxyvinyl)-D-glucosamine => UDP-N-acetylmuramate. UDP-N-acetylmuramate + NAD+ <=> UDP-N-acetyl-3-(1-carboxyvinyl)-D-glucosamine + NADH + H+ (R03191, EC 1.3.1.98). Catalysed by UDP-N-acetylmuramate dehydrogenase: murB (TIA2EST36_09240).
- UDP-N-acetylmuramate => UDP-N-acetylmuramoyl-L-alanine. ATP + UDP-N-acetylmuramate + L-Alanine <=> ADP + Orthophosphate + UDP-N-acetylmuramoyl-L-alanine (R03193, EC 6.3.2.8). Catalysed by UDP-N-acetylmuramate--alanine ligase: TIA2EST36_03805.
- UDP-N-acetylmuramoyl-L-alanine => UDP-N-acetylmuramoyl-L-alanyl-D-glutamate. ATP + UDP-N-acetylmuramoyl-L-alanine + D-Glutamate <=> ADP + Orthophosphate + UDP-N-acetylmuramoyl-L-alanyl-D-glutamate (R02783, EC 6.3.2.9). Catalysed by UDP-N-acetylmuramoylalanine--D-glutamate ligase: murD (TIA2EST36_03790).
- UDP-N-acetylmuramoyl-L-alanyl-gamma-D-glutamyl-L-lysine + D-Alanyl-D-alanine => UDPMurNAc(oyl-L-Ala-D-gamma-Glu-L-Lys-D-Ala-D-Ala). ATP + UDP-N-acetylmuramoyl-L-alanyl-gamma-D-glutamyl-L-lysine + D-Alanyl-D-alanine <=> ADP + Orthophosphate + UDPMurNAc(oyl-L-Ala-D-gamma-Glu-L-Lys-D-Ala-D-Ala) (R04573, EC 6.3.2.10). Catalysed by UDP-N-acetylmuramoyl-tripeptide--D-alanyl-D-alanine ligase: TIA2EST36_03780.
- UDPMurNAc(oyl-L-Ala-D-gamma-Glu-L-Lys-D-Ala-D-Ala) + di-trans,poly-cis-Undecaprenyl phosphate => MurAc(oyl-L-Ala-D-gamma-Glu-L-Lys-D-Ala-D-Ala)-diphospho-undecaprenol. UDPMurNAc(oyl-L-Ala-D-gamma-Glu-L-Lys-D-Ala-D-Ala) + di-trans,poly-cis-Undecaprenyl phosphate <=> UMP + MurAc(oyl-L-Ala-D-gamma-Glu-L-Lys-D-Ala-D-Ala)-diphospho-undecaprenol (R05629, EC 2.7.8.13). Catalysed by phospho-N-acetylmuramoyl-pentapeptide-transferase: mraY (TIA2EST36_03785).
- MurAc(oyl-L-Ala-D-gamma-Glu-L-Lys-D-Ala-D-Ala)-diphospho-undecaprenol => Undecaprenyl-diphospho-N-acetylmuramoyl-(N-acetylglucosamine)-L-alanyl-gamma-D-glutamyl-L-lysyl-D-alanyl-D-alanine. MurAc(oyl-L-Ala-D-gamma-Glu-L-Lys-D-Ala-D-Ala)-diphospho-undecaprenol + UDP-N-acetyl-alpha-D-glucosamine <=> Undecaprenyl-diphospho-N-acetylmuramoyl-(N-acetylglucosamine)-L-alanyl-gamma-D-glutamyl-L-lysyl-D-alanyl-D-alanine + UDP (R05662, EC 2.4.1.227). Catalysed by UDP-N-acetylglucosamine--N-acetylmuramyl-(pentapeptide) pyrophosphoryl-undecaprenol N-acetylglucosamine transferase: TIA2EST36_03800.
- Undecaprenyl-diphospho-N-acetylmuramoyl-(N-acetylglucosamine)-L-alanyl-gamma-D-glutamyl-L-lysyl-D-alanyl-D-alanine => Undecaprenyl-diphospho-N-acetylmuramoyl-(N-acetylglucosamine)-L-alanyl-D-isoglutaminyl-L-lysyl-D-alanyl-D-alanine. ATP + Undecaprenyl-diphospho-N-acetylmuramoyl-(N-acetylglucosamine)-L-alanyl-gamma-D-glutamyl-L-lysyl-D-alanyl-D-alanine + Ammonia <=> ADP + Orthophosphate + Undecaprenyl-diphospho-N-acetylmuramoyl-(N-acetylglucosamine)-L-alanyl-D-isoglutaminyl-L-lysyl-D-alanyl-D-alanine (R05030, EC 6.3.5.13). Catalysed by lipid II isoglutaminyl synthase (glutamine-hydrolysing): TIA2EST36_08100; lipid II isoglutaminyl synthase (glutamine-hydrolysing): TIA2EST36_08095.
- UDP-N-acetylmuramoyl-L-alanyl-D-glutamate => UDP-N-acetylmuramoyl-L-alanyl-gamma-D-glutamyl-meso-2,6-diaminopimelate. ATP + UDP-N-acetylmuramoyl-L-alanyl-D-glutamate + meso-2,6-Diaminoheptanedioate <=> ADP + Orthophosphate + UDP-N-acetylmuramoyl-L-alanyl-gamma-D-glutamyl-meso-2,6-diaminopimelate (R02788, EC 6.3.2.13). Catalysed by UDP-N-acetylmuramoyl-L-alanyl-D-glutamate--2,6-diaminopimelate ligase: TIA2EST36_03775.
- UDP-N-acetylmuramoyl-L-alanyl-gamma-D-glutamyl-meso-2,6-diaminopimelate + D-Alanyl-D-alanine => UDP-N-acetylmuramoyl-L-alanyl-D-glutamyl-6-carboxy-L-lysyl-D-alanyl-D-alanine. ATP + UDP-N-acetylmuramoyl-L-alanyl-gamma-D-glutamyl-meso-2,6-diaminopimelate + D-Alanyl-D-alanine <=> ADP + Orthophosphate + UDP-N-acetylmuramoyl-L-alanyl-D-glutamyl-6-carboxy-L-lysyl-D-alanyl-D-alanine (R04617, EC 6.3.2.10). Catalysed by UDP-N-acetylmuramoyl-tripeptide--D-alanyl-D-alanine ligase: TIA2EST36_03780.
- UDP-N-acetylmuramoyl-L-alanyl-D-glutamyl-6-carboxy-L-lysyl-D-alanyl-D-alanine + di-trans,poly-cis-Undecaprenyl phosphate => Undecaprenyl-diphospho-N-acetylmuramoyl-L-alanyl-D-glutamyl-meso-2,6-diaminopimeloyl-D-alanyl-D-alanine. UDP-N-acetylmuramoyl-L-alanyl-D-glutamyl-6-carboxy-L-lysyl-D-alanyl-D-alanine + di-trans,poly-cis-Undecaprenyl phosphate <=> UMP + Undecaprenyl-diphospho-N-acetylmuramoyl-L-alanyl-D-glutamyl-meso-2,6-diaminopimeloyl-D-alanyl-D-alanine (R05630, EC 2.7.8.13). Catalysed by phospho-N-acetylmuramoyl-pentapeptide-transferase: mraY.
- Undecaprenyl-diphospho-N-acetylmuramoyl-L-alanyl-D-glutamyl-meso-2,6-diaminopimeloyl-D-alanyl-D-alanine => Undecaprenyl-diphospho-N-acetylmuramoyl-(N-acetylglucosamine)-L-alanyl-D-glutamyl-meso-2,6-diaminopimeloyl-D-alanyl-D-alanine. Undecaprenyl-diphospho-N-acetylmuramoyl-L-alanyl-D-glutamyl-meso-2,6-diaminopimeloyl-D-alanyl-D-alanine + UDP-N-acetyl-alpha-D-glucosamine <=> Undecaprenyl-diphospho-N-acetylmuramoyl-(N-acetylglucosamine)-L-alanyl-D-glutamyl-meso-2,6-diaminopimeloyl-D-alanyl-D-alanine + UDP (R05032, EC 2.4.1.227). Catalysed by UDP-N-acetylglucosamine--N-acetylmuramyl-(pentapeptide) pyrophosphoryl-undecaprenol N-acetylglucosamine transferase: TIA2EST36_03800.
- UDP-N-acetyl-3-(1-carboxyvinyl)-D-glucosamine => UDP-N-acetylmuramate. UDP-N-acetylmuramate + NADP+ <=> UDP-N-acetyl-3-(1-carboxyvinyl)-D-glucosamine + NADPH + H+ (R03192, EC 1.3.1.98). Catalysed by UDP-N-acetylmuramate dehydrogenase: murB.
- D-Alanine <=> D-Alanyl-D-alanine. ATP + 2 D-Alanine <=> ADP + Orthophosphate + D-Alanyl-D-alanine (R01150, EC 6.3.2.4). Catalysed by D-alanine-D-alanine ligase: TIA2EST36_06765, TIA2EST36_11435.
- di-trans,poly-cis-Undecaprenyl diphosphate => di-trans,poly-cis-Undecaprenyl phosphate. di-trans,poly-cis-Undecaprenyl diphosphate + H2O <=> di-trans,poly-cis-Undecaprenyl phosphate + Orthophosphate (R05627, EC 3.6.1.27). Catalysed by undecaprenyl-diphosphatase: TIA2EST36_10875.

Other genes on the map
- TIA2EST36_00945: cell division protein [K03588; EC 2.4.99.28]
- TIA2EST36_03795: cell division protein FtsW [K03588; EC 2.4.99.28]
- TIA2EST36_03770: penicillin-binding protein, transpeptidase domain protein [K03587; EC 3.4.16.4]
- TIA2EST36_00940: penicillin-binding protein, transpeptidase domain protein [K05364]
- TIA2EST36_01315: D-alanyl-D-alanine carboxypeptidase/D-alanyl-D-alanine-endopeptidase [K07259; EC 3.4.16.4, 3.4.21.-]
- TIA2EST36_05620: beta-lactamase [K21469; EC 3.4.16.4]
